A KEGG organism pathway
Organism: Folsomia candida (Eukaryotes > Animals > other Arthropods > Springtails)
Projected from a reference pathway through KEGG orthologs, so not all of it need apply to this organism.

[Reaction sequence 1]
1. Palmitoyl-CoA => 3-Dehydrosphinganine. Palmitoyl-CoA + L-Serine <=> 3-Dehydrosphinganine + CoA + CO2 (R01281, EC 2.3.1.50). Catalysed by serine palmitoyltransferase: lace (110844118), 110848287, 110848564, 110848660, Spt-I (110858264), 110858456, 110863391.
2. 3-Dehydrosphinganine => Sphinganine. Sphinganine + NADP+ <=> 3-Dehydrosphinganine + NADPH + H+ (R02978, EC 1.1.1.102). Catalysed by 3-dehydrosphinganine reductase: 110851163.
3. Sphinganine => Dihydroceramide. Acyl-CoA + Sphinganine <=> CoA + Dihydroceramide (R06517, EC 2.3.1.291). Catalysed by sphingoid base N-palmitoyltransferase: 110845774, 110848678, 110855638.
4. Dihydroceramide => N-Acylsphingosine. Dihydroceramide + 2 Ferrocytochrome b5 + Oxygen + 2 H+ <=> N-Acylsphingosine + 2 Ferricytochrome b5 + 2 H2O (R06519, EC 1.14.19.17). Catalysed by sphingolipid 4-desaturase/C4-monooxygenase: ifc (110853896).
5. N-Acylsphingosine => Sphingosine. N-Acylsphingosine + H2O <=> Fatty acid + Sphingosine (R01494, EC 3.5.1.23). Catalysed by alkaline ceramidase: bwa (110850915); acid ceramidase: 110859289; neutral ceramidase: 110847318, 110848192, 110848555, 110850484, 110854959, 110855303, 110860409.

[Reaction sequence 2]
1. Sphingosine => Sphingosine 1-phosphate. Sphingosine + ATP <=> Sphingosine 1-phosphate + ADP (R01926, EC 2.7.1.91). Catalysed by sphingosine kinase: 110844143, 110850940.
2. Sphingosine 1-phosphate => Ethanolamine phosphate. Sphingosine 1-phosphate <=> Ethanolamine phosphate + Hexadecenal (R06516, EC 4.1.2.27). Catalysed by sphinganine-1-phosphate aldolase: 110844136, 110844543, 110845186.

[Further reactions]
  N-Acylsphingosine => Glucosylceramide. UDP-glucose + N-Acylsphingosine <=> UDP + Glucosylceramide (R01497, EC 2.4.1.80). Catalysed by ceramide glucosyltransferase: GlcT (110861770).
  Dihydroceramide => Sphinganine. Dihydroceramide + H2O <=> Fatty acid + Sphinganine (R06518, EC 3.5.1.23). Catalysed by dihydroceramidase: 110852547; acid ceramidase: 110859289; neutral ceramidase: 110847318, 110848192, 110848555, 110850484, 110854959, 110855303, 110860409.
  Sphinganine => Sphinganine 1-phosphate. ATP + Sphinganine <=> ADP + Sphinganine 1-phosphate (R02976, EC 2.7.1.91). Catalysed by sphingosine kinase: 110844143, 110850940.
  Sphinganine 1-phosphate => Ethanolamine phosphate. Sphinganine 1-phosphate <=> Ethanolamine phosphate + Hexadecanal (R02464, EC 4.1.2.27). Catalysed by sphinganine-1-phosphate aldolase: 110844136, 110844543, 110845186.
  Sphinganine 1-phosphate => Sphinganine. Sphinganine 1-phosphate + H2O <=> Sphinganine + Orthophosphate (R06520, EC 3.1.3.4). Catalysed by phospholipid phosphatase: 110847799, 110859793; sphingosine-1-phosphate phosphatase 1: 110843083.
  Phytoceramide => Phytosphingosine. Phytoceramide + H2O <=> Fatty acid + Phytosphingosine (R06528, EC 3.5.1.23). Catalysed by acid ceramidase: 110859289; neutral ceramidase: 110847318, 110848192, 110848555, 110850484, 110854959, 110855303, 110860409.
  N-Acylsphingosine => Ceramide 1-phosphate. ATP + N-Acylsphingosine <=> ADP + Ceramide 1-phosphate (R01495, EC 2.7.1.138). Catalysed by ceramide kinase: 110850691.
  Ceramide 1-phosphate => N-Acylsphingosine. Ceramide 1-phosphate + H2O <=> N-Acylsphingosine + Orthophosphate (R06522, EC 3.1.3.4). Catalysed by phospholipid phosphatase: 110847799, 110859793; sphingosine-1-phosphate phosphatase 1: 110843083.
  Sphingomyelin => N-Acylsphingosine. Sphingomyelin + H2O <=> N-Acylsphingosine + Choline phosphate (R02541, EC 3.1.4.12). Catalysed by sphingomyelin phosphodiesterase: 110847557, 110851964, 110851971, 110854306, 110855356, 110857196, 110862072, 110863666; sphingomyelin phosphodiesterase 2: nSMase (110850849).
  N-Acylsphingosine <=> Sphingomyelin. N-Acylsphingosine + Phosphatidylcholine <=> Sphingomyelin + 1,2-Diacyl-sn-glycerol (R08969, EC 2.7.8.27). Catalysed by sphingomyelin synthase / ceramide phosphoethanolamine synthase / phosphatidylethanolamine phospholipase C: 110847378, Dhpr (110853928).
  N-Acylsphingosine => Ceramide phosphoethanolamine. Phosphatidylethanolamine + N-Acylsphingosine <=> Ceramide phosphoethanolamine + 1,2-Diacyl-sn-glycerol (R13541, EC 2.7.8.48). Catalysed by sphingomyelin synthase / ceramide phosphoethanolamine synthase / phosphatidylethanolamine phospholipase C: 110847378, Dhpr; ceramide phosphoethanolamine synthase / phosphatidylethanolamine phospholipase C: 110844652.
  Sphingosine => N-Acylsphingosine. Acyl-CoA + Sphingosine <=> CoA + N-Acylsphingosine (R01496, EC 2.3.1.291). Catalysed by sphingoid base N-palmitoyltransferase: 110845774, 110848678, 110855638.
  Glucosylceramide => N-Acylsphingosine. Glucosylceramide + H2O <=> D-Glucose + N-Acylsphingosine (R01498, EC 3.2.1.45). Catalysed by glucosylceramidase: 110843244, 110844005, 110846164, 110846544, 110855500, 110856987, 110860119, 110860416; non-lysosomal glucosylceramidase: 110845592.
  Lactosylceramide => Glucosylceramide. Lactosylceramide + H2O <=> Glucosylceramide + D-Galactose (R03355, EC 3.2.1.23). Catalysed by beta-galactosidase: 110859761.
  Gangliotriaosylceramide-II3 sulfate => Lactosylceramide sulfate. Gangliotriaosylceramide-II3 sulfate + H2O <=> Lactosylceramide sulfate + N-Acetyl-D-galactosamine (R12963, EC 3.2.1.52). Catalysed by hexosaminidase: 110845680, 110845814, 110846406, 110846442, 110847372, 110848300, 110849162, 110851326, 110854290, 110858173, 110858257, 110858704, 110858770, 110863594.
  Sphingosine 1-phosphate => Sphingosine. Sphingosine 1-phosphate + H2O <=> Sphingosine + Orthophosphate (R06521, EC 3.1.3.4). Catalysed by phospholipid phosphatase: 110847799, 110859793; sphingosine-1-phosphate phosphatase 1: 110843083.
  Globoside => alpha-D-Galactosyl-(1->4)-beta-D-galactosyl-(1->4)-beta-D-glucosyl-(1<->1)-ceramide. alpha-D-Galactosyl-(1->4)-beta-D-galactosyl-(1->4)-beta-D-glucosyl-(1<->1)-ceramide + N-Acetyl-D-galactosamine <=> Globoside + H2O (R04184, EC 3.2.1.52). Catalysed by hexosaminidase: 110845680, 110845814, 110846406, 110846442, 110847372, 110848300, 110849162, 110851326, 110854290, 110858173, 110858257, 110858704, 110858770, 110863594.
  D-Galactosyl-N-acetyl-D-galactosaminyl-(N-acetylneuraminyl)-D-galactosyl-D-glucosylceramide => N-Acetyl-D-galactosaminyl-(N-acetylneuraminyl)-D-galactosyl-D-glucosylceramide. D-Galactosyl-N-acetyl-D-galactosaminyl-(N-acetylneuraminyl)-D-galactosyl-D-glucosylceramide + H2O <=> N-Acetyl-D-galactosaminyl-(N-acetylneuraminyl)-D-galactosyl-D-glucosylceramide + D-Galactose (R04633, EC 3.2.1.23). Catalysed by beta-galactosidase: 110859761.
  N-Acetyl-D-galactosaminyl-(N-acetylneuraminyl)-D-galactosyl-D-glucosylceramide => GM3. N-Acetyl-D-galactosaminyl-(N-acetylneuraminyl)-D-galactosyl-D-glucosylceramide + H2O <=> GM3 + N-Acetyl-D-galactosamine (R04586, EC 3.2.1.52). Catalysed by hexosaminidase: 110845680, 110845814, 110846406, 110846442, 110847372, 110848300, 110849162, 110851326, 110854290, 110858173, 110858257, 110858704, 110858770, 110863594.
  GA1 => GA2. GA1 + H2O <=> GA2 + D-Galactose (R05112, EC 3.2.1.23). Catalysed by beta-galactosidase: 110859761.
  GA2 => Lactosylceramide. GA2 + H2O <=> Lactosylceramide + N-Acetyl-D-galactosamine (R03492, EC 3.2.1.52). Catalysed by hexosaminidase: 110845680, 110845814, 110846406, 110846442, 110847372, 110848300, 110849162, 110851326, 110854290, 110858173, 110858257, 110858704, 110858770, 110863594.
  D-Glucosylsphingosine => Sphingosine. D-Glucosylsphingosine + H2O <=> D-Glucose + Sphingosine (R13178, EC 3.2.1.45). Catalysed by glucosylceramidase: 110843244, 110844005, 110846164, 110846544, 110855500, 110856987, 110860119, 110860416; non-lysosomal glucosylceramidase: 110845592.

[Other genes on the map]
  110861073: prosaposin-like [K12382]

Name of this pathway: Sphingolipid metabolism - Folsomia candida
KEGG pathway fcd00600
Class: Metabolism > Lipid metabolism

[Modules complete in this genome]
  Sphingosine biosynthesis (M00099)
  Sphingosine degradation (M00100)
  Ceramide biosynthesis (M00094)
